Gut microbiome atlas model msp_1185: Lysine biosynthesis
Organism: unclassified Clostridiales 2 (metagenomic species pangenome msp_1185)
11 reactions.
The model file names no subsystems; reactions are grouped by the subsystem or pathway that their identifiers have in BiGG, VMH, KEGG or MetaCyc, so a group may be only a fragment of its pathway.

1. N6-Acetyl-LL-2,6-diaminoheptanedioate amidohydrolase, EC 3.5.1.47
   H2O + N-acetyl-LL-2,6-diaminopimelate => Acetate + LL-2,6-Diaminopimelate  (cytosol)

2. N-Succinyl-LL-2,6-diaminoheptanedioate amidohydrolase, EC 3.5.1.18
   H2O + N-Succinyl-L-2,6-diaminopimelate <=> Succinate + LL-2,6-Diaminopimelate  (cytosol)

3. LL-2,6-Diaminoheptanedioate 2-epimerase, EC 5.1.1.7
   LL-2,6-Diaminopimelate <=> meso-2,6-Diaminopimelate  (cytosol)

4. meso-2,6-Diaminoheptanedioate carboxy-lyase, EC 4.1.1.20
   H+ + meso-2,6-Diaminopimelate => CO2 + L-Lysine  (cytosol)

5. UDP-N-acetylmuramoyl-L-alanyl-D-glutamate:meso-2,6-, EC 6.3.2.13
   ATP + meso-2,6-Diaminopimelate + UDP-N-acetylmuramoyl-L-alanyl-D-glutamate => ADP + Phosphate + H+ + UDP-N-acetylmuramoyl-L-alanyl-D-gamma-glutamyl-meso-2-6-diaminopimelate  (cytosol)

6. UDP-N-acetylmuramoyl-L-alanyl-D-glutamyl-meso-2,6-, EC 6.3.2.10, 6.3.2.15
   ATP + Ala-Ala + UDP-N-acetylmuramoyl-L-alanyl-D-gamma-glutamyl-meso-2-6-diaminopimelate => ADP + Phosphate + H+ + UDP-N-acetylmuramoyl-L-alanyl-D-glutamyl-6-carboxy-L-lysyl-D-alanyl- D-alanine  (cytosol)

7. LL-2,6-diaminoheptanedioate:2-oxoglutarate aminotransferase, EC 2.6.1.83
   2-Oxoglutarate + LL-2,6-Diaminopimelate => H2O + L-Glutamate + H+ + tetrahydrodipicolinate  (cytosol)

8. Acetyl-L,L-diaminopimelate aminotransferase, EC 2.6.1.-
   2-Oxoglutarate + N-acetyl-LL-2,6-diaminopimelate <=> L-Glutamate + L-2-Acetamido-6-oxopimelate  (cytosol)

9. Acetyl-CoA:L-2,3,4,5-tetrahydrodipicolinate N2-acetyltransferase, EC 2.3.1.89
   H2O + Acetyl-CoA + tetrahydrodipicolinate <=> CoA + L-2-Acetamido-6-oxopimelate  (cytosol)

10. 2,3,4,5-Tetrahydrodipicolinate:NAD+ oxidoreductase, EC 1.3.1.26
   NAD + tetrahydrodipicolinate <=> NADH + H+ + Dihydrodipicolinate  (cytosol)

11. 2,3,4,5-Tetrahydrodipicolinate:NADP+ oxidoreductase, EC 1.3.1.26
   NADP + tetrahydrodipicolinate <=> NADPH + H+ + Dihydrodipicolinate  (cytosol)